One subsystem of Gut microbiome atlas model msp_1240, a genome-scale metabolic model of unclassified Holdemanella (metagenomic species pangenome msp_1240): 6 reactions.
The model file names no subsystems; reactions are grouped by the subsystem or pathway that their identifiers have in BiGG, VMH, KEGG or MetaCyc, so a group may be only a fragment of its pathway.

1. 2-Hydroxybutyrate:NAD+ oxidoreductase, EC 1.1.1.27
   NADH + H+ + 2-Oxobutyrate => NAD + 2-Hydroxybutyrate  (cytosol)

2. ATP:acetate phosphotransferase, EC 2.7.2.1, 2.7.2.15
   ADP + Propionyl phosphate => ATP + H+ + Propionate  (cytosol)

3. Acetyl-CoA:propanoate CoA-transferase, EC 2.8.3.1
   Propionate + Lactoyl-CoA <=> Propionyl-CoA + L-Lactate  (cytosol)

4. 2-oxobutanoate:ferredoxin 2-oxidoreductase (CoA-propanoylating), EC 1.2.7.1, 1.2.7.2
   CoA + 2-Oxobutyrate + 2 Oxidizedferredoxin <=> CO2 + 2 H+ + Propionyl-CoA + 2 Reducedferredoxin  (cytosol)

5. Propane-1,2-diol:NAD+ oxidoreductase, EC 1.1.1.77
   NADH + H+ + L-Lactaldehyde => NAD + 1,2-Propanediol  (cytosol)

6. Acetyl-CoA:formate C-acetyltransferase, EC 2.3.1.54
   CoA + 2-Oxobutyrate => Formate + Propionyl-CoA  (cytosol)

Subsystem: Propanoate metabolism